il17d
Organism: Danio rerio

Receptors in cell-cell communication lists:
cd248a: listed by ConnectomeDB2025; inferred from the human pair; PMID 33852831
il17ra1a: listed by ConnectomeDB2025; inferred from the human pair; PMID 11058597
il17rb: listed by ConnectomeDB2025; inferred from the human pair; PMID 11058597